Photosynthesis > photophosphorylation > photosystem II > PS-II complex > component PsbL
Manihot esculenta, MapMan bin assignment (MapMan store resource 540)

Identifier: 1.1.1.2.6
Parent bin: Photosynthesis > photophosphorylation > photosystem II > PS-II complex

Genes assigned to this bin (1):
- psbL (photosystem II protein L)
